Aqcoe5G047600 targets
Aquilegia coerulea, PlantRegMap

Method: promoter scan with the factor's binding motif, no further support

Genes with the motif in their promoter (568):
Aqcoe3G185800, Aqcoe3G015500, Aqcoe5G074000, Aqcoe3G143700, Aqcoe2G384100, Aqcoe5G184800, Aqcoe1G288200, Aqcoe1G459400, Aqcoe3G297000, Aqcoe7G217900, Aqcoe1G418400, Aqcoe5G432600, Aqcoe5G418000, Aqcoe7G010200, Aqcoe1G362900, Aqcoe3G067100, Aqcoe5G109700, Aqcoe6G306400, Aqcoe6G294900, Aqcoe4G252500, Aqcoe5G310000, Aqcoe2G175400, Aqcoe0143s0003, Aqcoe2G077800, Aqcoe3G087700,
Aqcoe5G173300, Aqcoe7G176500, Aqcoe5G103300, Aqcoe6G220200, Aqcoe3G076100, Aqcoe6G015500, Aqcoe1G479600, Aqcoe1G051600, Aqcoe5G409900, Aqcoe2G115000, Aqcoe7G106800, Aqcoe7G025000, Aqcoe6G132700, Aqcoe5G195600, Aqcoe7G246400, Aqcoe4G153600, Aqcoe3G423100, Aqcoe1G339700, Aqcoe7G351600, Aqcoe2G049200, Aqcoe2G104500, Aqcoe5G085100, Aqcoe1G169100, Aqcoe2G201400, Aqcoe5G416900,
Aqcoe3G052200, Aqcoe3G314200, Aqcoe2G091900, Aqcoe1G017900, Aqcoe1G177500, Aqcoe5G028200, Aqcoe2G273500, Aqcoe6G264100, Aqcoe5G270000, Aqcoe2G323600, Aqcoe7G153900, Aqcoe2G165100, Aqcoe6G310500, Aqcoe1G057100, Aqcoe6G062600, Aqcoe5G473800, Aqcoe7G131900, Aqcoe6G275100, Aqcoe2G179800, Aqcoe7G266100, Aqcoe5G094600, Aqcoe3G411800, Aqcoe7G352100, Aqcoe1G188000, Aqcoe3G053200,
Aqcoe3G378800, Aqcoe1G103200, Aqcoe3G257300, Aqcoe1G130700, Aqcoe6G198300, Aqcoe7G063800, Aqcoe4G249400, Aqcoe1G161500, Aqcoe3G006100, Aqcoe4G044600, Aqcoe1G080800, Aqcoe4G213700, Aqcoe3G171200, Aqcoe4G250800, Aqcoe5G463900, Aqcoe3G080300, Aqcoe6G133600, Aqcoe4G138800, Aqcoe5G272400, Aqcoe1G491400, Aqcoe7G059400, Aqcoe3G091300, Aqcoe3G287000, Aqcoe0678s0001, Aqcoe7G285900,
Aqcoe6G072000, Aqcoe2G231600, Aqcoe6G087400, Aqcoe7G279800, Aqcoe7G063900, Aqcoe5G369300, Aqcoe6G090300, Aqcoe1G435100, Aqcoe2G409400, Aqcoe5G416100, Aqcoe1G465300, Aqcoe3G341500, Aqcoe5G192200, Aqcoe3G235900, Aqcoe5G208800, Aqcoe5G435200, Aqcoe1G008200, Aqcoe1G034300, Aqcoe6G098500, Aqcoe6G306900, Aqcoe7G262400, Aqcoe1G108100, Aqcoe5G363300, Aqcoe2G049000, Aqcoe7G341300,
Aqcoe1G018000, Aqcoe5G134700, Aqcoe5G315700, Aqcoe6G232600, Aqcoe6G067800, Aqcoe3G365700, Aqcoe1G252400, Aqcoe4G001400, Aqcoe3G178000, Aqcoe2G208000, Aqcoe7G090300, Aqcoe5G419700, Aqcoe1G137100, Aqcoe1G387700, Aqcoe4G072100, Aqcoe1G190400, Aqcoe5G094500, Aqcoe2G198000, Aqcoe6G215700, Aqcoe1G336900, Aqcoe1G184300, Aqcoe7G208000, Aqcoe2G167300, Aqcoe5G352800, Aqcoe3G356000,
Aqcoe5G193700, Aqcoe7G025100, Aqcoe1G251900, Aqcoe2G151300, Aqcoe3G437700, Aqcoe6G237400, Aqcoe4G120900, Aqcoe3G188000, Aqcoe7G112800, Aqcoe7G286600, Aqcoe1G252300, Aqcoe3G124800, Aqcoe7G400400, Aqcoe4G049900, Aqcoe2G352300, Aqcoe3G107700, Aqcoe5G453400, Aqcoe6G104300, Aqcoe4G249600, Aqcoe7G267000, Aqcoe2G166300, Aqcoe1G278800, Aqcoe6G220500, Aqcoe6G140800, Aqcoe3G265800,
Aqcoe2G309100, Aqcoe6G095000, Aqcoe1G021600, Aqcoe3G115800, Aqcoe2G394200, Aqcoe2G107700, Aqcoe7G347000, Aqcoe2G111200, Aqcoe2G179500, Aqcoe7G087600, Aqcoe3G321000, Aqcoe3G123500, Aqcoe7G340900, Aqcoe3G160600, Aqcoe7G236900, Aqcoe2G111000, Aqcoe6G232800, Aqcoe7G081500, Aqcoe6G259100, Aqcoe5G119900, Aqcoe2G146900, Aqcoe3G218900, Aqcoe3G402500, Aqcoe4G311400, Aqcoe2G012400,
Aqcoe7G344300, Aqcoe4G081400, Aqcoe3G169500, Aqcoe6G007300, Aqcoe5G336700, Aqcoe0021s0003, Aqcoe5G152000, Aqcoe2G280900, Aqcoe1G096100, Aqcoe6G196300, Aqcoe2G155800, Aqcoe1G015100, Aqcoe3G434200, Aqcoe2G391300, Aqcoe7G215800, Aqcoe5G004200, Aqcoe3G093000, Aqcoe0086s0002, Aqcoe1G076000, Aqcoe2G063200, Aqcoe7G189100, Aqcoe2G150000, Aqcoe1G307500, Aqcoe6G108600, Aqcoe7G408100,
Aqcoe1G367800, Aqcoe4G264700, Aqcoe5G345600, Aqcoe3G262200, Aqcoe2G266400, Aqcoe2G386500, Aqcoe7G203300, Aqcoe1G106400, Aqcoe3G444200, Aqcoe3G059800, Aqcoe5G192300, Aqcoe4G249300, Aqcoe6G120600, Aqcoe3G266400, Aqcoe5G384900, Aqcoe3G209600, Aqcoe1G085300, Aqcoe2G257100, Aqcoe3G328100, Aqcoe5G090000, Aqcoe5G242300, Aqcoe7G118100, Aqcoe3G403200, Aqcoe3G411100, Aqcoe4G022700,
Aqcoe4G112000, Aqcoe7G242600, Aqcoe5G236000, Aqcoe1G477800, Aqcoe5G429200, Aqcoe3G381400, Aqcoe5G151900, Aqcoe7G364900, Aqcoe1G244800, Aqcoe6G059900, Aqcoe7G298600, Aqcoe2G187400, Aqcoe2G165300, Aqcoe7G247400, Aqcoe6G243400, Aqcoe7G262900, Aqcoe7G412200, Aqcoe5G169100, Aqcoe6G133700, Aqcoe5G261200, Aqcoe3G108400, Aqcoe6G259800, Aqcoe2G083600, Aqcoe3G068200, Aqcoe6G275500,
Aqcoe2G117700, Aqcoe1G306600, Aqcoe2G433800, Aqcoe1G188100, Aqcoe2G117800, Aqcoe1G435500, Aqcoe4G245100, Aqcoe2G418900, Aqcoe5G179500, Aqcoe1G051700, Aqcoe5G194100, Aqcoe5G037700, Aqcoe3G204500, Aqcoe7G059300, Aqcoe5G403300, Aqcoe5G164900, Aqcoe7G085900, Aqcoe1G150000, Aqcoe5G177300, Aqcoe5G373300, Aqcoe4G232100, Aqcoe7G030600, Aqcoe6G043700, Aqcoe3G439500, Aqcoe1G425800,
Aqcoe1G302400, Aqcoe4G138200, Aqcoe2G114100, Aqcoe1G502700, Aqcoe6G043600, Aqcoe2G198400, Aqcoe7G028600, Aqcoe3G292300, Aqcoe1G447300, Aqcoe2G126700, Aqcoe2G311600, Aqcoe2G260100, Aqcoe4G008700, Aqcoe2G254700, Aqcoe7G425400, Aqcoe7G117700, Aqcoe7G125300, Aqcoe1G502300, Aqcoe3G413700, Aqcoe5G109200, Aqcoe5G108600, Aqcoe6G235100, Aqcoe4G205200, Aqcoe1G116400, Aqcoe5G227400,
Aqcoe4G148200, Aqcoe1G456900, Aqcoe3G059200, Aqcoe3G188100, Aqcoe2G098000, Aqcoe2G115400, Aqcoe5G090100, Aqcoe6G014200, Aqcoe5G220600, Aqcoe7G276700, Aqcoe1G028500, Aqcoe1729s0002, Aqcoe2G183800, Aqcoe5G264800, Aqcoe2G028200, Aqcoe7G118000, Aqcoe5G070200, Aqcoe6G288800, Aqcoe6G292700, Aqcoe6G023300, Aqcoe3G423500, Aqcoe2G316400, Aqcoe2G099700, Aqcoe1G302500, Aqcoe3G062500,
Aqcoe2G281700, Aqcoe6G212200, Aqcoe3G283200, Aqcoe1G014900, Aqcoe2G093000, Aqcoe6G326700, Aqcoe7G226700, Aqcoe4G297600, Aqcoe7G003400, Aqcoe3G067800, Aqcoe5G354100, Aqcoe5G351900, Aqcoe6G104200, Aqcoe3G206200, Aqcoe2G260200, Aqcoe5G001100, Aqcoe1G140500, Aqcoe5G004900, Aqcoe2G114200, Aqcoe0152s0001, Aqcoe5G047000, Aqcoe1G164200, Aqcoe6G199900, Aqcoe4G283500, Aqcoe2G099900,
Aqcoe7G237500, Aqcoe2G111100, Aqcoe4G252700, Aqcoe1G346400, Aqcoe2G357000, Aqcoe4G138700, Aqcoe5G057500, Aqcoe1054s0001, Aqcoe7G382600, Aqcoe2G155900, Aqcoe3G022100, Aqcoe5G037800, Aqcoe3G115900, Aqcoe4G078000, Aqcoe2G124200, Aqcoe7G306500, Aqcoe5G276000, Aqcoe3G332400, Aqcoe1G144400, Aqcoe7G118300, Aqcoe1G048300, Aqcoe5G417100, Aqcoe6G062800, Aqcoe1G104700, Aqcoe7G196100,
Aqcoe5G444500, Aqcoe7G300500, Aqcoe5G275700, Aqcoe7G347100, Aqcoe5G375500, Aqcoe2G365200, Aqcoe5G108800, Aqcoe3G255400, Aqcoe4G141300, Aqcoe0008s0007, Aqcoe1G464300, Aqcoe7G431900, Aqcoe1G150800, Aqcoe3G053500, Aqcoe5G450800, Aqcoe2G203000, Aqcoe7G437900, Aqcoe6G310400, Aqcoe1G092200, Aqcoe7G233700, Aqcoe7G343800, Aqcoe3G337400, Aqcoe7G412100, Aqcoe1G492700, Aqcoe1G291100,
Aqcoe1G234100, Aqcoe3G021200, Aqcoe5G373700, Aqcoe2G215400, Aqcoe5G146000, Aqcoe5G435400, Aqcoe7G080700, Aqcoe3G438600, Aqcoe4G084200, Aqcoe7G039400, Aqcoe7G047300, Aqcoe7G054900, Aqcoe1G435400, Aqcoe1G116800, Aqcoe5G421100, Aqcoe1G332900, Aqcoe1G419300, Aqcoe6G086700, Aqcoe6G249100, Aqcoe5G220500, Aqcoe1G348000, Aqcoe3G375100, Aqcoe3G063100, Aqcoe7G396000, Aqcoe5G245000,
Aqcoe5G443300, Aqcoe3G314100, Aqcoe3G144400, Aqcoe2G081700, Aqcoe6G166000, Aqcoe5G416800, Aqcoe5G081200, Aqcoe3G251400, Aqcoe1G437900, Aqcoe3G220000, Aqcoe6G302200, Aqcoe5G082600, Aqcoe4G007100, Aqcoe1G083700, Aqcoe7G027400, Aqcoe7G017300, Aqcoe2G309700, Aqcoe5G395300, Aqcoe1G072000, Aqcoe3G176500, Aqcoe1G023500, Aqcoe1G320100, Aqcoe4G147500, Aqcoe1G322900, Aqcoe7G107700,
Aqcoe6G107500, Aqcoe2G416900, Aqcoe4G308700, Aqcoe2G143000, Aqcoe1G090800, Aqcoe7G180000, Aqcoe5G417000, Aqcoe6G162600, Aqcoe7G042500, Aqcoe2G301500, Aqcoe5G286700, Aqcoe3G172800, Aqcoe3G203100, Aqcoe3G117300, Aqcoe1G258400, Aqcoe5G403200, Aqcoe5G306300, Aqcoe3G071100, Aqcoe3G415000, Aqcoe5G346000, Aqcoe1G383600, Aqcoe1G120500, Aqcoe0008s0015, Aqcoe7G437700, Aqcoe1G416900,
Aqcoe2G083700, Aqcoe5G210300, Aqcoe4G104100, Aqcoe6G143800, Aqcoe7G077000, Aqcoe7G418800, Aqcoe2G352800, Aqcoe1G108600, Aqcoe1G241400, Aqcoe3G106400, Aqcoe3G281900, Aqcoe1G460000, Aqcoe5G438600, Aqcoe1G108500, Aqcoe1G330700, Aqcoe6G007200, Aqcoe3G356100, Aqcoe2G146800, Aqcoe5G004800, Aqcoe2G384200, Aqcoe1G416800, Aqcoe3G297200, Aqcoe6G043900, Aqcoe6G017200, Aqcoe6G068200,
Aqcoe1G253000, Aqcoe6G060300, Aqcoe3G088900, Aqcoe3G123400, Aqcoe7G325000, Aqcoe1G447200, Aqcoe0071s0002, Aqcoe1G282600, Aqcoe1G104800, Aqcoe2G201300, Aqcoe1G009000, Aqcoe6G113400, Aqcoe1G290400, Aqcoe1G390500, Aqcoe0905s0002, Aqcoe7G278200, Aqcoe3G089000, Aqcoe5G040800, Aqcoe5G038000, Aqcoe3G373000, Aqcoe2G326900, Aqcoe2G110900, Aqcoe3G177800, Aqcoe6G067600, Aqcoe5G057700,
Aqcoe7G106100, Aqcoe3G297500, Aqcoe7G057100, Aqcoe5G330500, Aqcoe1G435300, Aqcoe7G404200, Aqcoe1G100300, Aqcoe7G357200, Aqcoe5G103200, Aqcoe5G004300, Aqcoe2G327700, Aqcoe3G001400, Aqcoe6G187500, Aqcoe1G120700, Aqcoe7G247700, Aqcoe2G356500, Aqcoe5G089500, Aqcoe4G057700
